One carbon pool by folate - Paenibacillus crassostreae
KEGG pathway pcx00670
Organism: Paenibacillus crassostreae (Prokaryotes > Bacteria > Bacilli > Paenibacillus)
The steps and any description are KEGG's general ones. This genome's genes are matched to them by orthology.
Only part of this genome's gene assignments is listed here.
Class: Metabolism > Metabolism of cofactors and vitamins

## C1-unit interconversion, prokaryotes (module M00140, complete in this genome)
1. Tetrahydrofolate <=> 5,10-Methylenetetrahydrofolate. 5,10-Methylenetetrahydrofolate + Glycine + H2O <=> Tetrahydrofolate + L-Serine (R00945, EC 2.1.2.1). Catalysed by glycine hydroxymethyltransferase: LPB68_13915.
2. 5,10-Methylenetetrahydrofolate <=> 5,10-Methenyltetrahydrofolate. 5,10-Methylenetetrahydrofolate + NADP+ <=> 5,10-Methenyltetrahydrofolate + NADPH (R01220, EC 1.5.1.5). Catalysed by methylenetetrahydrofolate dehydrogenase (NADP+) / methenyltetrahydrofolate cyclohydrolase: LPB68_04020.
3. 5,10-Methenyltetrahydrofolate <=> 10-Formyltetrahydrofolate. 5,10-Methenyltetrahydrofolate + H2O <=> 10-Formyltetrahydrofolate + H+ (R01655, EC 3.5.4.9). Catalysed by methylenetetrahydrofolate dehydrogenase (NADP+) / methenyltetrahydrofolate cyclohydrolase: LPB68_04020.
4. 10-Formyltetrahydrofolate <=> Tetrahydrofolate. Tetrahydrofolate + Formate + ATP <=> ADP + Orthophosphate + 10-Formyltetrahydrofolate (R00943, EC 6.3.4.3). Catalysed by formate--tetrahydrofolate ligase: LPB68_13670.

## Methionine degradation (module M00035, partly present)
1. L-Methionine => S-Adenosyl-L-methionine. Orthophosphate + Diphosphate + S-Adenosyl-L-methionine <=> ATP + L-Methionine + H2O (R00177, EC 2.5.1.6). Catalysed by S-adenosylmethionine synthetase: LPB68_14080.
2. S-Adenosyl-L-methionine => S-Adenosyl-L-homocysteine. S-Adenosyl-L-methionine + DNA cytosine <=> S-Adenosyl-L-homocysteine + 5-Methylcytosine in DNA (R04858, EC 2.1.1.37). Catalysed by DNA (cytosine-5)-methyltransferase 1: LPB68_17240.
3. S-Adenosyl-L-homocysteine => L-Homocysteine. S-Adenosyl-L-homocysteine + H2O <=> Adenosine + L-Homocysteine (R00192, EC 3.13.2.1). Catalysed by adenosylhomocysteinase: LPB68_05270.
4. L-Serine + L-Homocysteine => L-Cystathionine. Reaction R01290.

## Further reactions
5-Methyltetrahydrofolate <=> Tetrahydrofolate. 5-Methyltetrahydrofolate + L-Homocysteine <=> Tetrahydrofolate + L-Methionine (R00946, EC 2.1.1.13). Catalysed by 5-methyltetrahydrofolate--homocysteine methyltransferase: LPB68_02125; methionine synthase / methylenetetrahydrofolate reductase (NADH): LPB68_04465.
5,10-Methylenetetrahydrofolate <=> Dihydrofolate. dUMP + 5,10-Methylenetetrahydrofolate <=> Dihydrofolate + dTMP (R02101, EC 2.1.1.45). Catalysed by thymidylate synthase: LPB68_01970.
Dihydrofolate <=> Tetrahydrofolate. Tetrahydrofolate + NAD+ <=> Dihydrofolate + NADH + H+ (R00936, EC 1.5.1.3). Catalysed by dihydrofolate reductase: LPB68_01965.
Dihydrofolate <=> Tetrahydrofolate. Tetrahydrofolate + NADP+ <=> Dihydrofolate + NADPH + H+ (R00939, EC 1.5.1.3). Catalysed by dihydrofolate reductase: LPB68_01965.
5,10-Methylenetetrahydrofolate => 5-Methyltetrahydrofolate. 5-Methyltetrahydrofolate + NAD+ <=> 5,10-Methylenetetrahydrofolate + NADH + H+ (R07168, EC 1.5.1.54). Catalysed by methionine synthase / methylenetetrahydrofolate reductase (NADH): LPB68_04465.
Folinic acid => 5,10-Methenyltetrahydrofolate. ATP + Folinic acid + H+ <=> ADP + Orthophosphate + 5,10-Methenyltetrahydrofolate (R02301, EC 6.3.3.2). Catalysed by 5-formyltetrahydrofolate cyclo-ligase: LPB68_08705.
5,10-Methenyltetrahydrofolate => Tetrahydrofolate. 5'-Phosphoribosylglycinamide + 5,10-Methenyltetrahydrofolate + H2O <=> 5'-Phosphoribosyl-N-formylglycinamide + Tetrahydrofolate (R04326, EC 2.1.2.2). Catalysed by phosphoribosylglycinamide formyltransferase 1: LPB68_16200.
10-Formyltetrahydrofolate => Tetrahydrofolate. 10-Formyltetrahydrofolate + H2O <=> Formate + Tetrahydrofolate (R00944, EC 3.5.1.10). Catalysed by formyltetrahydrofolate deformylase: LPB68_08085.
10-Formyltetrahydrofolate <=> Tetrahydrofolate. 10-Formyltetrahydrofolate + 5'-Phosphoribosylglycinamide <=> Tetrahydrofolate + 5'-Phosphoribosyl-N-formylglycinamide (R04325, EC 2.1.2.2). Catalysed by phosphoribosylglycinamide formyltransferase 1: LPB68_16200.
10-Formyltetrahydrofolate <=> Tetrahydrofolate. 10-Formyltetrahydrofolate + 1-(5'-Phosphoribosyl)-5-amino-4-imidazolecarboxamide <=> Tetrahydrofolate + 1-(5'-Phosphoribosyl)-5-formamido-4-imidazolecarboxamide (R04560, EC 2.1.2.3). Catalysed by phosphoribosylaminoimidazolecarboxamide formyltransferase / IMP cyclohydrolase: LPB68_16205.
Folate => Tetrahydrofolate. Tetrahydrofolate + 2 NAD+ <=> Folate + 2 NADH + 2 H+ (R00937, EC 1.5.1.3). Catalysed by dihydrofolate reductase: LPB68_01965.
Folate => Tetrahydrofolate. Tetrahydrofolate + 2 NADP+ <=> Folate + 2 NADPH + 2 H+ (R00940, EC 1.5.1.3). Catalysed by dihydrofolate reductase: LPB68_01965.
Folate <=> Dihydrofolate. Dihydrofolate + NAD+ <=> Folate + NADH + H+ (R02235, EC 1.5.1.3). Catalysed by dihydrofolate reductase: LPB68_01965.
Folate <=> Dihydrofolate. Dihydrofolate + NADP+ <=> Folate + NADPH + H+ (R02236, EC 1.5.1.3). Catalysed by dihydrofolate reductase: LPB68_01965.

## Other genes on the map
LPB68_01975: dihydrolipoyl dehydrogenase [K00382; EC 1.8.1.4]
LPB68_03930: dihydrolipoyl dehydrogenase [K00382; EC 1.8.1.4]

## Modules complete in this genome
Tetrahydrofolate biosynthesis, GTP => THF (M00126)
C1-unit interconversion, prokaryotes (M00140)
